Organism: Mus musculus (translated from human by orthology)
Evidence: text mining, prediction, high-throughput screens or automatic expansion of pathway diagrams; not curated as such by hand

Text-mined or predicted regulation:
1. Transcription factors without a cited paper, each regulates transcription of [this gene product]: Atf4, Pou2f1, Prdm1 [ReMap, DoRothEA confidence D]; Cebpa, E2f1, E2f4, Egr1, Esr1, Ets1, Foxa1, Gata3, Hnf4a, Mitf, Sox2, Stat1, Tfap2c, Tp53 [PAZAR, DoRothEA confidence D]; Ctcf [ARACNe-GTEx, PAZAR, DoRothEA confidence D]

Target: Tmem267
Identifier: H3BJ86